Organism: Secale cereale
Source: MapMan bin assignment (PLAZA 5.0)

Genes assigned to this bin (1):
- GWHGASIY013402

MapMan bin: Lipid metabolism > fatty acid biosynthesis > endoplasmic reticulum-localized fatty acid elongase (FAE) system > fatty acid elongation complex > enoyl-CoA reductase (ECR)
Identifier: 5.1.6.1.3
Parent bin: Lipid metabolism > fatty acid biosynthesis > endoplasmic reticulum-localized fatty acid elongase (FAE) system > fatty acid elongation complex
